Organism: Actinopolyspora mzabensis. Proteins placed by automatic annotation (unreviewed entries).

Sub-pathway: chorismate from D-erythrose 4-phosphate and phosphoenolpyruvate
Step 1 of 7: 3-deoxy-7-phosphoheptulonate synthase (EC 2.5.1.54). Genes: SAMN04487820_107226 (A0A1G9BLG1)
  D-erythrose 4-phosphate + phosphoenolpyruvate + H2O = 7-phospho-2-dehydro-3-deoxy-D-arabino-heptonate + phosphate [RHEA:14717]
Step 2 of 7: 3-dehydroquinate synthase (EC 4.2.3.4). Genes: aroB (SAMN04487820_10729, A0A1G9B9N6)
  7-phospho-2-dehydro-3-deoxy-D-arabino-heptonate = 3-dehydroquinate + phosphate [RHEA:21968]
Step 3 of 7: 3-dehydroquinate dehydratase (EC 4.2.1.10). Genes: aroQ (SAMN04487820_10728, A0A1G9B9R3)
  3-dehydroquinate = 3-dehydroshikimate + H2O [RHEA:21096]
Step 4 of 7: shikimate dehydrogenase (NADP(+)) (EC 1.1.1.25). Genes: aroE (SAMN04487820_11299, A0A1G9EK96)
  shikimate + NADP(+) = 3-dehydroshikimate + NADPH + H(+) [RHEA:17737]
Step 5 of 7: shikimate kinase (EC 2.7.1.71). Genes: aroK (SAMN04487820_10732, A0A1G9BA81)
  shikimate + ATP = 3-phosphoshikimate + ADP + H(+) [RHEA:13121]
Step 6 of 7: 3-phosphoshikimate 1-carboxyvinyltransferase (EC 2.5.1.19). Genes: aroA (SAMN04487820_1106, A0A1G9DCE6)
  3-phosphoshikimate + phosphoenolpyruvate = 5-O-(1-carboxyvinyl)-3-phosphoshikimate + phosphate [RHEA:21256]
Step 7 of 7: chorismate synthase (EC 4.2.3.5). Genes: aroC (SAMN04487820_10733, A0A1G9B9W0)
  5-O-(1-carboxyvinyl)-3-phosphoshikimate = chorismate + phosphate [RHEA:21020]

Pathway: chorismate biosynthesis (metabolic intermediate biosynthesis) in Actinopolyspora mzabensis.
